One subsystem of AGORA2 Eubacterium brachy ATCC 33089, a genome-scale metabolic model of Eubacterium brachy ATCC 33089, version 2.01: 12 reactions and 8 genes.

reaction | equation | compartment | EC | gene rule | PMID
dCMP deaminase irreversible | dCMP + H2O + H+ -> dUMP + Ammonium | cytosol | - | g.209880.CDS.326 | -
5-Nucleotidase (dUMP) | dUMP + H2O -> Deoxyuridine + phosphate | cytosol | 3.1.3.5, 3.1.3.89 | g.209880.CDS.179 or g.209880.CDS.292 | -
dCTP aminohydrolase (dUMP-forming) | dCTP + 2 H2O -> dUMP + Ammonium + Diphosphate | cytosol | - | g.209880.CDS.636 | -
DUTP Diphosphatase | dUTP + H2O -> dUMP + H+ + Diphosphate | cytosol | 3.6.1.-, 3.6.1.23, 3.6.1.9 | g.209880.CDS.495 or g.209880.CDS.560 | -
5-Nucleotidase (UMP) | H2O + UMP -> phosphate + Uridine | cytosol | 3.1.3.5 | g.209880.CDS.179 | -
Pyrimidine-Nucleoside Phosphorylase (Uracil) | phosphate + Uridine <-> alpha-D-Ribose 1-phosphate + uracil | cytosol | 2.4.2.2, 2.4.2.3 | g.209880.CDS.960 | -
pyrimidine-nucleoside phosphorylase (cytosine) | cytosine + alpha-D-Ribose 1-phosphate -> Cytidine + phosphate | cytosol | 2.4.2.2 | g.209880.CDS.960 | -
Cytidine Deaminase | Cytidine + H2O + H+ -> Ammonium + Uridine | cytosol | 3.5.4.5 | g.209880.CDS.636 or g.209880.CDS.1117 | -
5-Nucleotidase (dCMP) | dCMP + H2O -> Deoxycytidine + phosphate | cytosol | 3.1.3.5, 3.1.3.89 | g.209880.CDS.179 | -
Deoxycytidine Deaminase | Deoxycytidine + H2O + H+ -> Deoxyuridine + Ammonium | cytosol | 3.5.4.5 | g.209880.CDS.636 or g.209880.CDS.1117 | -
5-Nucleotidase (CMP) | CMP + H2O -> Cytidine + phosphate | cytosol | 3.1.3.5, 3.1.3.91 | g.209880.CDS.179 | -
5-Nucleotidase (dTMP) | dTMP + H2O -> phosphate + Thymidine | cytosol | 3.1.3.35, 3.1.3.5, 3.1.3.89 | g.209880.CDS.179 | -

Genes: g.209880.CDS.636, g.209880.CDS.1117, g.209880.CDS.326, g.209880.CDS.495, g.209880.CDS.560, g.209880.CDS.179, g.209880.CDS.292, g.209880.CDS.960

Subsystem: Pyrimidine catabolism